Lysine biosynthesis in unclassified Oscillospiraceae (metagenomic species pangenome msp_1030)
Subsystem of Gut microbiome atlas model msp_1030, a genome-scale metabolic model of unclassified Oscillospiraceae (metagenomic species pangenome msp_1030). It holds 13 reactions.
The model file names no subsystems; reactions are grouped by the subsystem or pathway that their identifiers have in BiGG, VMH, KEGG or MetaCyc, so a group may be only a fragment of its pathway.

- H2O + Acetyl-CoA + 2-Oxoglutarate → CoA + H+ + Homocitrate in the cytosol. 2-Hydroxybutane-1,2,4-tricarboxylate 2-oxoglutarate-lyase (EC 2.3.3.14, 4.1.3.21), no gene assigned.
- H2O + N-acetyl-LL-2,6-diaminopimelate → Acetate + LL-2,6-Diaminopimelate in the cytosol. N6-Acetyl-LL-2,6-diaminoheptanedioate amidohydrolase (EC 3.5.1.47), no gene assigned.
- H2O + N-Succinyl-L-2,6-diaminopimelate ⇌ Succinate + LL-2,6-Diaminopimelate in the cytosol. N-Succinyl-LL-2,6-diaminoheptanedioate amidohydrolase (EC 3.5.1.18), no gene assigned.
- LL-2,6-Diaminopimelate ⇌ meso-2,6-Diaminopimelate in the cytosol. LL-2,6-Diaminoheptanedioate 2-epimerase (EC 5.1.1.7), no gene assigned.
- H+ + meso-2,6-Diaminopimelate → CO2 + L-Lysine in the cytosol. meso-2,6-Diaminoheptanedioate carboxy-lyase (EC 4.1.1.20), no gene assigned.
- ATP + meso-2,6-Diaminopimelate + UDP-N-acetylmuramoyl-L-alanyl-D-glutamate → ADP + Phosphate + H+ + UDP-N-acetylmuramoyl-L-alanyl-D-gamma-glutamyl-meso-2-6-diaminopimelate in the cytosol. UDP-N-acetylmuramoyl-L-alanyl-D-glutamate:meso-2,6- (EC 6.3.2.13), no gene assigned.
- ATP + Ala-Ala + UDP-N-acetylmuramoyl-L-alanyl-D-gamma-glutamyl-meso-2-6-diaminopimelate → ADP + Phosphate + H+ + UDP-N-acetylmuramoyl-L-alanyl-D-glutamyl-6-carboxy-L-lysyl-D-alanyl- D-alanine in the cytosol. UDP-N-acetylmuramoyl-L-alanyl-D-glutamyl-meso-2,6- (EC 6.3.2.10, 6.3.2.15), no gene assigned.
- 2-Oxoglutarate + N-acetyl-LL-2,6-diaminopimelate ⇌ L-Glutamate + L-2-Acetamido-6-oxopimelate in the cytosol. Acetyl-L,L-diaminopimelate aminotransferase (EC 2.6.1.-), no gene assigned.
- 2-Oxoglutarate + N-Succinyl-L-2,6-diaminopimelate ⇌ L-Glutamate + N-Succinyl-L-2-amino-6-oxopimelate in the cytosol. N-Succinyl-L-2,6-diaminoheptanedioate:2-ocoglytarate (EC 2.6.1.17), no gene assigned.
- CoA + N-Succinyl-L-2-amino-6-oxopimelate → H2O + Succinyl-CoA + tetrahydrodipicolinate in the cytosol. Succinyl-CoA:2,3,4,5-tetrahydropyridine-2,6-dicarboxylate (EC 2.3.1.117), no gene assigned.
- NAD + tetrahydrodipicolinate ⇌ NADH + H+ + Dihydrodipicolinate in the cytosol. 2,3,4,5-Tetrahydrodipicolinate:NAD+ oxidoreductase (EC 1.3.1.26), no gene assigned.
- NADP + tetrahydrodipicolinate ⇌ NADPH + H+ + Dihydrodipicolinate in the cytosol. 2,3,4,5-Tetrahydrodipicolinate:NADP+ oxidoreductase (EC 1.3.1.26), no gene assigned.
- H2O + Acetyl-CoA + tetrahydrodipicolinate ⇌ CoA + L-2-Acetamido-6-oxopimelate in the cytosol. Acetyl-CoA:L-2,3,4,5-tetrahydrodipicolinate N2-acetyltransferase (EC 2.3.1.89), no gene assigned.